Mismatch repair - Mycobacterium lepromatosis
KEGG pathway mlm03430
Organism: Mycobacterium lepromatosis (Prokaryotes > Bacteria > Actinomycetota > Mycobacterium)
Projected from a reference pathway through KEGG orthologs, so not all of it need apply to this organism.
Class: Genetic Information Processing > Replication and repair

[Genes]
  uvrD1 (MLPF_0228): ATP-dependent DNA helicase UvrD1 [K03657; EC 5.6.2.4]
  uvrD2 (MLPF_2210): ATP-dependent DNA helicase [K03657; EC 5.6.2.4]
  xseA (MLPF_2461): exodeoxyribonuclease VII large subunit [K03601; EC 3.1.11.6]
  xseB (MLPF_2462): exodeoxyribonuclease VII small subunit [K03602; EC 3.1.11.6]
  ssb (MLPF_3397): single-stranded DNA-binding protein [K03111]
  dnaE (MLPF_1646): DNA polymerase III subunit alpha [K02337; EC 2.7.7.7]
  dnaN (MLPF_0002): DNA polymerase III subunit beta [K02338; EC 2.7.7.7]
  dnaZX (MLPF_2666): DNA polymerase III subunit gamma/tau [K02343; EC 2.7.7.7]
  holA (MLPF_0819): DNA polymerase III subunit delta [K02340; EC 2.7.7.7]
  holB (MLPF_0278): DNA polymerase III subunit delta' [K02341; EC 2.7.7.7]
  ligA (MLPF_0993): DNA ligase (NAD(+)) LigA [K01972; EC 6.5.1.2]
